7,8-dihydroneopterin triphosphate biosynthesis in Brumimicrobium aurantiacum

Class: Cofactor biosynthesis. Proteins placed by automatic annotation (unreviewed entries).

Sub-pathway: 7,8-dihydroneopterin triphosphate from GTP
Step 1 of 1: GTP cyclohydrolase I (EC 3.5.4.16). Genes: folE (DXU93_13400, A0A3E1EV32)
  GTP + H2O = 7,8-dihydroneopterin 3'-triphosphate + formate + H(+) [RHEA:17473]
